Organism: Microbulbifer donghaiensis. Proteins placed by automatic annotation (unreviewed entries).

Sub-pathway: dimethylallyl diphosphate from (2E)-4-hydroxy-3-methylbutenyl diphosphate
Step 1 of 1: 4-hydroxy-3-methylbut-2-enyl diphosphate reductase (EC 1.17.7.4). Genes: ispH (SAMN04487965_3507, A0A1M5HVZ1)
  dimethylallyl diphosphate + 2 oxidized [2Fe-2S]-[ferredoxin] + H2O = (2E)-4-hydroxy-3-methylbut-2-enyl diphosphate + 2 reduced [2Fe-2S]-[ferredoxin] + 2 H(+) [RHEA:24825]
  isopentenyl diphosphate + 2 oxidized [2Fe-2S]-[ferredoxin] + H2O = (2E)-4-hydroxy-3-methylbut-2-enyl diphosphate + 2 reduced [2Fe-2S]-[ferredoxin] + 2 H(+) [RHEA:24488]

Pathway: dimethylallyl diphosphate biosynthesis (isoprenoid biosynthesis) in Microbulbifer donghaiensis.
